L-valine degradation in Brumicola nitratireducens FR1064

Class: Amino-acid degradation. Proteins placed by automatic annotation (unreviewed entries).

Member: 3-hydroxyisobutyrate dehydrogenase (EC 1.1.1.31). Genes: mmsB (GNIT_1996, G4QLJ9)
  3-hydroxy-2-methylpropanoate + NAD(+) = 2-methyl-3-oxopropanoate + NADH + H(+) [RHEA:17681]
